Organism: Rattus norvegicus (translated from human by orthology)

Regulation collected from pathway and interaction resources:
- Prkaca acts on [this gene product] [PhosphoSite, iPTMnet; PMID 26387949, 30204502]
- Foxp3 regulates transcription of [this gene product] [HTRIdb; PMID 20554955]
- Phosphorylation at Ser39 by Prkaca [PhosphoSite]
- Binding partners, no direction known: A6J690 [HPRD, SPIKE; PMID 16713569]; A6KSA3 [HINT, IntAct; PMID 33961781, 37244256, 30021884]; Chd3 [HPRD, SPIKE; PMID 16169070, 16713569]

Target: Atp5if1
Identifier: Q03344
Protein name: ATPase inhibitor, mitochondrial